A KEGG organism pathway
Organism: Rhodococcus koreensis (Prokaryotes > Bacteria > Actinomycetota > Rhodococcus)
Projected from a reference pathway through KEGG orthologs, so not all of it need apply to this organism.

## Reactions
- UDP-glucose => UDP-glucuronate. UDP-glucose + H2O + 2 NAD+ <=> UDP-glucuronate + 2 NADH + 2 H+ (R00286, EC 1.1.1.22). Catalysed by UDPglucose 6-dehydrogenase: JWS14_29855, JWS14_29915, JWS14_49295.
- L-Gulonate <=> L-Gulono-1,4-lactone. L-Gulono-1,4-lactone + H2O <=> L-Gulonate (R02933, EC 3.1.1.17). Catalysed by gluconolactonase: JWS14_42085.
- L-Galactose => L-Galactono-1,4-lactone. L-Galactose + NAD+ <=> L-Galactono-1,4-lactone + NADH + H+ (R07675, EC 1.1.1.122). Catalysed by D-threo-aldose 1-dehydrogenase: JWS14_12545, JWS14_19525.
- D-Glucuronolactone <=> D-Glucarate. D-Glucuronolactone + NAD+ + 2 H2O <=> D-Glucarate + NADH + H+ (R02957, EC 1.2.1.3). Catalysed by aldehyde dehydrogenase (NAD+): JWS14_00300, JWS14_03985, JWS14_08980, JWS14_10805, JWS14_14580, JWS14_16015, JWS14_16080, JWS14_16220, JWS14_16645, JWS14_20740, JWS14_25025, JWS14_25710, JWS14_25755, JWS14_28405, JWS14_41485, JWS14_41660, JWS14_42060, JWS14_44075, JWS14_44210, JWS14_44425.
- D-Glucarate <=> 5-Dehydro-4-deoxy-D-glucarate. D-Glucarate <=> 5-Dehydro-4-deoxy-D-glucarate + H2O (R02752, EC 4.2.1.40). Catalysed by glucarate dehydratase: JWS14_20370, gudD (JWS14_21525).
- 5-Dehydro-4-deoxy-D-glucarate <=> 2,5-Dioxopentanoate. 5-Dehydro-4-deoxy-D-glucarate <=> 2,5-Dioxopentanoate + H2O + CO2 (R02279, EC 4.2.1.41). Catalysed by 5-dehydro-4-deoxyglucarate dehydratase: kdgD (JWS14_16630), JWS14_20365, JWS14_31180.
- 2,5-Dioxopentanoate <=> 2-Oxoglutarate. 2,5-Dioxopentanoate + NADP+ + H2O <=> 2-Oxoglutarate + NADPH + H+ (R00264, EC 1.2.1.26, 1.2.1.3). Catalysed by aldehyde dehydrogenase (NAD+): JWS14_00300, JWS14_03985, JWS14_08980, JWS14_10805, JWS14_14580, JWS14_16015, JWS14_16080, JWS14_16220, JWS14_16645, JWS14_20740, JWS14_25025, JWS14_25710, JWS14_25755, JWS14_28405, JWS14_41485, JWS14_41660, JWS14_42060, JWS14_44075, JWS14_44210, JWS14_44425; 2,5-dioxopentanoate dehydrogenase: JWS14_20360.
- 5-Dehydro-4-deoxy-D-glucarate <=> 2-Hydroxy-3-oxopropanoate + Pyruvate. 5-Dehydro-4-deoxy-D-glucarate <=> Pyruvate + 2-Hydroxy-3-oxopropanoate (R02754, EC 4.1.2.20). Catalysed by 2-dehydro-3-deoxyglucarate aldolase: JWS14_03250.
- 2-Hydroxy-3-oxopropanoate + Pyruvate <=> 2-Dehydro-3-deoxy-D-glucarate (R03277, EC 4.1.2.20). Catalysed by 2-dehydro-3-deoxyglucarate aldolase: JWS14_03250.
- D-Glucarate <=> 2-Dehydro-3-deoxy-D-glucarate. D-Glucarate <=> 2-Dehydro-3-deoxy-D-glucarate + H2O (R08056, EC 4.2.1.40). Catalysed by glucarate dehydratase: JWS14_20370, gudD.
- D-Galacturonate => D-Galactaro-1,5-lactone. D-Galacturonate + NAD+ <=> D-Galactaro-1,5-lactone + NADH + H+ (R10841, EC 1.1.1.203). Catalysed by uronate dehydrogenase: JWS14_31170.

Name of this pathway: Ascorbate and aldarate metabolism - Rhodococcus koreensis
KEGG pathway rko00053
Class: Metabolism > Carbohydrate metabolism
